Organism: Kushneria indalinina DSM 14324. Proteins placed by automatic annotation (unreviewed entries).

Sub-pathway: sulfite from sulfate
Step 1 of 3: sulfate adenylyltransferase (EC 2.7.7.4). Genes: cysD (C8D72_2758, A0A3D9DUF1), cysN (C8D72_2759, A0A3D9DUH5)
  sulfate + ATP + H(+) = adenosine 5'-phosphosulfate + diphosphate [RHEA:18133]

Sub-pathway: hydrogen sulfide from sulfite (NADPH route)
Step 1 of 1: assimilatory sulfite reductase (NADPH) (EC 1.8.1.2). Genes: C8D72_0601 (A0A3D9DYR7), cysI (C8D72_0600, A0A3D9DYZ9)
  hydrogen sulfide + 3 NADP(+) + 3 H2O = sulfite + 3 NADPH + 4 H(+) [RHEA:13801]

Pathway: hydrogen sulfide biosynthesis (sulfur metabolism) in Kushneria indalinina DSM 14324.
